EMBL GEMs Mycobacterium hassiacum DSM 44199, a genome-scale metabolic model of Mycobacterium hassiacum DSM 44199: subsystems with one or two reactions
The model file names no subsystems; reactions are grouped by the subsystem or pathway that their identifiers have in BiGG, VMH, KEGG or MetaCyc, so a group may be only a fragment of its pathway.

Benzoate degradation
1. 3-oxoadipyl-CoA thiolase (3OXCOAT), EC 2.3.1.174
   CoA + 3-Oxoadipyl-CoA → Acetyl-CoA + Succinyl-CoA  (cytosol)
   Genes: WP_005626187.1 or WP_005629554.1

Urea cycle and metabolism of amino groups
1. 4-Aminobutyraldehyde:NAD+ oxidoreductase (4ABUTD), EC 1.2.1.3
   4-Aminobutanal + H2O + NADP+ → 4-Aminobutanoate + 2 H+ + NADPH  (cytosol)
   Genes: WP_026213212.1

Aminosugars metabolism
1. Phosphoacetylglucosamine mutase (ACGAMPM), EC 5.4.2.3
   N-Acetyl-D-glucosamine 6-phosphate ⇌ N-Acetyl-D-glucosamine 1-phosphate  (cytosol)
   Genes: WP_005625535.1

Carbohydrate Metabolism
1. Acetolactate decarboxylase (ACLDC), EC 4.1.1.5
   (S)-2-Acetolactate + H+ → CO2 + R Acetoin  (cytosol)

Purine synthesis
1. Adenosine kinase (ADNK3)
   Adenosine + GTP → AMP + GDP + H+  (cytosol)
   Genes: WP_005628267.1
2. Adenosine kinase (ADNK4)
   Adenosine + DGTP → AMP + DGDP + H+  (cytosol)
   Genes: WP_005628267.1

Transport of unknown mechanism
1. Acetamide transport, extracellular (ADtr)
   Acetamide [extracellular space] ⇌ Acetamide [cytosol]

Thiamine metabolism
1. 4 amino 5 hydroxymethyl 2 methylpyrimidine synthetase (AHMMPS)
   5-amino-1-(5-phospho-D-ribosyl)imidazole + 2 H+ → 4-Amino-5-hydroxymethyl-2-methylpyrimidine + Glycolaldehyde + Phosphate  (cytosol)
   Genes: WP_026213219.1

IMP Biosynthesis
1. Phosphoribosylaminoimidazole carboxylase (AIRCr), EC 4.1.1.21
   5-amino-1-(5-phospho-D-ribosyl)imidazole + CO2 ⇌ 5-amino-1-(5-phospho-D-ribosyl)imidazole-4-carboxylate + H+  (cytosol)
   Genes: (WP_005625803.1 and WP_018354589.1) or (WP_005625819.1 and WP_018354589.1)

Other Amino Acid Metabolism
1. Amidase (AMID4), EC 3.5.1.4
   H2O + Acetamide → Acetate + Ammonium  (cytosol)
   Genes: WP_005628517.1
2. Choline dehydrogenase (CHOLD), EC 1.1.1.1
   Choline + NAD+ → Betaine aldehyde + H+ + NADH  (cytosol)
   Genes: WP_005627665.1

Ubiquinone Biosynthesis
1. S-adenosylmethione:2-demthylmenaquinone methyltransferase (menaquinone 8) (AMMQT8)
   2-Demethylmenaquinone 8 + S-Adenosyl-L-methionine + H+ → S-Adenosyl-L-homocysteine + Menaquinol 8  (cytosol)
   Genes: WP_005624924.1

Starch metabolism
1. Amylose hydrolysis by alpha-1,4-amylase (AMYLe)
   199 H2O + Amylose (n=300 repeat units, alpha-1,4-glc) → 100 D-Glucose + 100 Maltose  (extracellular space)
   Genes: WP_005623923.1

ATP-driven transport
1. L-arginine transport via ABC system (ARGabc), EC 3.6.3.21
   ATP [cytosol] + H2O [cytosol] + L-Arginine [extracellular space] → ADP [cytosol] + L-Arginine [cytosol] + H+ [cytosol] + Phosphate [cytosol]
   Genes: WP_005632871.1 and WP_018353735.1 and WP_018355205.1

Glycine, serine and threonine metabolism
1. Betaine-aldehyde dehydrogenase (BETALDHx), EC 1.2.1.8
   Betaine aldehyde + H2O + NAD+ → Glycine betaine + 2 H+ + NADH  (cytosol)
   Genes: WP_005623723.1 or WP_005630573.1 or WP_005632183.1
2. Glycine-cleavage complex (GCCa), EC 1.4.4.2
   Glycine + H+ + Lipoylprotein → CO2 + S Aminomethyldihydrolipoylprotein  (cytosol)
   Genes: WP_005627752.1

Alternate Carbon and Nitrogen source, Amines and Polyamines Metabolism
1. Betaine-aldehyde dehydrogenase (BETALDHy), EC 1.2.1.8
   Betaine aldehyde + H2O + NADP+ → Glycine betaine + 2 H+ + NADPH  (cytosol)
   Genes: WP_005623723.1 or WP_005630573.1
2. CHOLINE-SULFATASE-RXN (CHOLSH), EC 3.1.6.6
   H2O + Choline sulfate → Choline + H+ + Sulfate  (cytosol)
   Genes: WP_018354907.1

Transport, ABC system
1. Choline sulfate ABC transporter (CHOLSabc)
   ATP [cytosol] + H2O [cytosol] + Choline sulfate [periplasm] → ADP [cytosol] + H+ [cytosol] + Phosphate [cytosol] + Choline sulfate [cytosol]
   Genes: WP_005627959.1 and WP_005627961.1 and WP_005627963.1

Folate biosynthesis
1. Dihydroneopterin aldolase (DHNPA_1)
   Dihydroneopterin → Glycolaldehyde + 2 Amino 4 hydroxy 6 hydroxymethyl 7 8 dihydropteridine  (cytosol)

UTP/CTP de novo Synthesis
1. DHORD3, EC 1.3.3.1
   (S)-Dihydroorotate + Menaquinone 6 ⇌ Orotate + Menaquinol 6  (cytosol)
   Genes: WP_005628163.1

Riboflavin metabolism
1. GTP cyclohydrolase II (GTPCII)
   GTP + 3 H2O → Formate + 2 H+ + Diphosphate + 2 5 Diamino 6 hydroxy 4 5 phosphoribosylamino pyrimidine  (cytosol)
   Genes: WP_005625483.1 or WP_018353691.1
2. Diaminohydroxyphosphoribosylaminopyrimidine deaminase (DHPPDA)
   H+ + H2O + 2 5 Diamino 6 hydroxy 4 5 phosphoribosylamino pyrimidine → 5-Amino-6-(5'-phosphoribosylamino)uracil + Ammonium  (cytosol)
   Genes: WP_005627270.1

Methane metabolism
1. Formate dehydrogenase (FDH), EC 1.2.1.2
   Formate + NAD+ → CO2 + NADH  (cytosol)
   Genes: WP_005628796.1 and WP_005628797.1

Wood Ljungadhl Pathway
1. Formate Dehydrogenase(Ferredoxin dependent) (FDH7)
   CO2 + H+ + Ferredoxin (reduced form 4:2) → Formate + Ferredoxin (oxidized form 4:2)  (cytosol)
   Genes: WP_005626251.1 or WP_005630731.1 or WP_018354889.1
2. 5,10-methylenetetrahydrofolate reductase (Ferredoxin) Electron bifurcating (MTHFR5)
   H+ + 5,10-Methylenetetrahydrofolate + 2 NADH + Ferredoxin (oxidized form 4:2) ⇌ 5-Methyltetrahydrofolate + 2 NAD+ + Ferredoxin (reduced form 4:2)  (cytosol)

Photosynthesis
1. Ferredoxin---NADP+ reductase (FNOR), EC 1.18.1.2
   H+ + NADP+ + 2 Reduced ferredoxin ⇌ NADPH + 2 Oxidized ferredoxin  (cytosol)

Respiratory chain
1. FRDO, EC 1.18.1.2
   NADP+ + Reduced ferredoxin ⇌ H+ + NADPH + Oxidized ferredoxin  (cytosol)
   Genes: WP_005628793.1 and WP_005628795.1
2. LDH D1 (LDH_D1)
   D-Lactate + Menaquinone 6 → Pyruvate + Menaquinol 6  (cytosol)

Galactose metabolism
1. Galactose 1 phosphate uridylyltransferase (GALT), EC 2.7.7.64
   Alpha-D-Galactose 1-phosphate + H+ + UTP ⇌ Diphosphate + UDPgalactose  (cytosol)

One carbon pool by folate
1. Glycine cleavage complex (GCCb), EC 2.1.2.10
   5,6,7,8-Tetrahydrofolate + S Aminomethyldihydrolipoylprotein → 5,10-Methylenetetrahydrofolate + Ammonium + Dihydrolipolprotein  (cytosol)
   Genes: WP_005628277.1

Glyoxylate and dicarboxylate metabolism
1. Glycolate oxidase (GLYCTO1), EC 1.1.3.15
   Glycolate + O2 → Glyoxylate + Hydrogen peroxide  (cytosol)
   Genes: WP_005628373.1 or WP_005629259.1
2. Glyoxylate oxidase (GLXO1)
   Glyoxylate + H2O + NAD+ → 2 H+ + NADH + Oxalate  (cytosol)
   Genes: WP_005632183.1 or WP_026213212.1

Glycerolipid metabolism
1. D-Glyceraldehyde dehydrogenase (GLYALDDr), EC 1.2.1.3
   D-Glyceraldehyde + H2O + NAD+ → (R)-Glycerate + 2 H+ + NADH  (cytosol)
   Genes: WP_005632183.1 or WP_026213212.1

Glyoxylate Metabolism
1. Glycerate kinase (GLYCK), EC 2.7.1.31
   ATP + (R)-Glycerate → 3-Phospho-D-glycerate + ADP + H+  (cytosol)
   Genes: WP_005626594.1

Glycogen Metabolism
1. Glycogen hydrolysis by samylases (GLYCOe)
   1124 H2O + Glycogen (n=1500 repeat units) (glc alpha 1,4/6 glc) → 750 D-Glucose + 375 Maltose  (extracellular space)
   Genes: WP_005623923.1

Glutathione metabolism
1. Glutathione peridoxase (GTHPi), EC 1.11.1.9
   2 Reduced glutathione + Hydrogen peroxide → Oxidized glutathione + 2 H2O  (cytosol)
   Genes: WP_005630297.1
2. Glutathione hydralase (periplasmic) (GTHRDH_syn), EC 3.4.19, 3.4.19.13
   Reduced glutathione + H2O → Cys-Gly + L-Glutamate  (cytosol)

Terpenoid backbone biosynthesis
1. Hydroxymethylglutaryl-CoA lyase (HMGL), EC 4.1.3.4
   Hydroxymethylglutaryl CoA → Acetoacetate + Acetyl-CoA  (cytosol)
   Genes: WP_005626032.1

Central Metabolism
1. Isobutyryl-CoA mutase (IBTMr), EC 5.4.99.13
   Butanoyl-CoA ⇌ Isobutyryl-CoA  (cytosol)
   Genes: WP_005623861.1 and WP_005623863.1
2. 3-oxoacid CoA-transferase (Succinyl-CoA: acetoacetate) (OCOAT1), EC 2.8.3.5
   Acetoacetate + Succinyl-CoA → Acetoacetyl-CoA + Succinate  (cytosol)
   Genes: WP_005623569.1

Channel-type facilitator
1. Potassium transport out via proton antiport (Kt3r)
   Potassium [cytosol] + H+ [extracellular space] → H+ [cytosol] + Potassium [extracellular space]
   Genes: WP_005624453.1 or WP_005624460.1 or WP_005624467.1
2. Nitrite transport, extracellular (NARK)
   Nitrite [cytosol] → Nitrite [extracellular space]
   Genes: WP_005627443.1

Starch and sucrose metabolism
1. Alpha glucosidase (MALT), EC 3.2.1.20
   H2O + Maltose → 2 D-Glucose  (cytosol)
   Genes: WP_005628989.1
2. Maltose phosphorylase (MPL), EC 2.4.1.8
   Maltose + Phosphate → D-Glucose + Beta D Glucose 1 phosphate  (cytosol)
   Genes: WP_005625639.1

Fructose and mannose metabolism
1. Mannose 1 phosphate guanylyltransferase (MAN1PT), EC 2.7.7.13
   GTP + H+ + D-Mannose 1-phosphate → GDP-D-mannose + Diphosphate  (cytosol)
   Genes: WP_005625809.1
2. D sorbitol dehydrogenase  D fructose producing (SBTD_D2), EC 1.1.1.15
   NAD+ + D-Sorbitol → D-Fructose + H+ + NADH  (cytosol)
   Genes: WP_005627034.1

Inositol phosphate metabolism
1. Myo Inositol 1 phosphate synthase (MI1PS), EC 5.5.1.4
   D-Glucose 6-phosphate → 1D-myo-Inositol 1-phosphate  (cytosol)
   Genes: WP_085977470.1

1 2 Propanediol Catabolism
1. Methylmalonate-semialdehyde dehydrogenase (propanol) (MMSAD2), EC 1.2.1.87
   CoA + NAD+ + Propanal ⇌ H+ + NADH + Propanoyl-CoA  (cytosol)
   Genes: WP_005625470.1

Inositol Metabolism
1. Methylmalonate-semialdehyde dehydrogenase (malonic semialdehyde) (MMSAD3), EC 1.2.1.27
   CoA + Malonate semialdehyde + NAD+ → Acetyl-CoA + CO2 + NADH  (cytosol)
   Genes: WP_005625470.1

Sugar Metabolism
1. MOTS
   Maltoheptaose → Maltooligosyltrehalose  (cytosol)
   Genes: WP_005627450.1
2. MOTH
   H2O + Maltooligosyltrehalose → Maltopentaose + Trehalose  (cytosol)
   Genes: WP_018353715.1

Energy Metabolism
1. NADH dehydrogenase (NADHDH)
   3 H+ [cytosol] + NADH [cytosol] + Ubiquinone [cytosol] → NAD+ [cytosol] + 2 H+ [extracellular space] + Ubiquinol [cytosol]
   Genes: WP_005623668.1
2. Succinate dehydrogenase cytochrome b (SUCD3)
   FADH2 + Ubiquinone → FAD + Ubiquinol  (cytosol)
   Genes: WP_005625706.1

Nicotinate and nicotinamide metabolism
1. NAPRTase (NAPRT), EC 2.4.2.11
   H+ + Nicotinate + 5-Phospho-alpha-D-ribose 1-diphosphate → Nicotinate D-ribonucleotide + Diphosphate  (cytosol)
   Genes: WP_005623911.1

Purine metabolism
1. Nucleoside diphosphate kinase  ATPIDP (NDPK9), EC 2.7.4.6
   ATP + IDP → ADP + ITP  (cytosol)
   Genes: WP_005628773.1

Other
1. Ammomnium proton dissociation (NH3c)
   H+ + Ammonia ⇌ Ammonium  (cytosol)
   Genes: none (spontaneous)

Biomass and maintenance functions
1. Nucleoside-triphosphatase (ATP) (NTP1), EC 3.6.4.9
   ATP + H2O → ADP + H+ + Phosphate  (cytosol)
   Genes: WP_005624248.1 or WP_005625887.1 or WP_018354122.1
2. ATP maintenance requirement (ATPM), EC 3.6.1.15, 3.6.1.3, 3.6.1.5
   ATP + H2O → ADP + H+ + Phosphate  (cytosol)
   Genes: none (spontaneous)

Nitrite metabolism
1. NTRARz
   Nitrate + Reduced thioredoxin → H2O + Nitrite + Oxidized thioredoxin  (cytosol)
   Genes: WP_005624532.1

Gluconeogenesis
1. Pyruvate dehydrogenase (lipoamide) (PDHa), EC 1.2.4.1
   H+ + Pyruvate + Lipoamide → CO2 + S-Acetyldihydrolipoamide  (cytosol)
   Genes: WP_005624645.1 or (WP_005629013.1 and WP_005629014.1)
2. Pyruvate dehydrogenase (dihydrolipoamide) reversible (PDHbr), EC 2.3.1.12
   CoA + S-Acetyldihydrolipoamide ⇌ Acetyl-CoA + Dihydrolipoamide  (cytosol)
   Genes: WP_005629011.1

Respiration
1. Polyphosphate kinase (PPK2r)
   ATP + Diphosphate → ADP + Inorganic triphosphate  (cytosol)
   Genes: WP_005626476.1 or WP_018354783.1
2. Polyphosphate kinase (PPKr)
   ATP + Phosphate → ADP + Diphosphate  (cytosol)
   Genes: WP_018354783.1

CoA Biosynthesis
1. 4'-Phosphopantothenate:L-cysteine ligase (PPNCL3), EC 6.3.2.5
   D-4'-Phosphopantothenate + ATP + L-Cysteine → N-((R)-4-Phosphopantothenoyl)-L-cysteine + AMP + H+ + Diphosphate  (cytosol)
   Genes: WP_005627254.1

Vitamin B6 metabolism
1. Pyridoxine oxidase (PYDXNO), EC 1.4.3.5
   O2 + Pyridoxine → Hydrogen peroxide + Pyridoxal  (cytosol)
   Genes: WP_005625564.1 or WP_005630039.1

Pyridoxine Metabolism
1. Pyridoxal oxidase (PYDXO), EC 1.4.3.5
   2 Hydrogen peroxide + Pyridoxamine → 2 H2O + Ammonium + 0.5 O2 + Pyridoxal  (cytosol)
   Genes: WP_005630039.1

Nucleotides
1. Sulfate adenylyltransferase (SADT), EC 2.7.7.4
   ATP + H+ + Sulfate → Adenosine 5'-phosphosulfate + Diphosphate  (cytosol)
   Genes: WP_005629180.1 and WP_005629182.1

PEP-dependent transporter
1. D-sorbitol transport via PEP:Pyr PTS (SBTpts)
   Phosphoenolpyruvate [cytosol] + D-Sorbitol [extracellular space] → Pyruvate [cytosol] + D-Sorbitol 6-phosphate [cytosol]

Secondary transporters
1. D sorbitol transport in via proton symport (SBTt2)
   H+ [extracellular space] + D-Sorbitol [extracellular space] → H+ [cytosol] + D-Sorbitol [cytosol]

Cofactor Metabolism
1. SHCHCS
   Isochorismate + Succinic semialdehyde → 2-Succinyl-6-hydroxy-2,4-cyclohexadiene-1-carboxylate + Pyruvate  (cytosol)
   Genes: WP_005624914.1
2. SHCHF2
   Fe2+ + Sirohydrochlorin 2 → 2 H+ + Siroheme  (cytosol)
   Genes: WP_005626687.1

Oxidoreduction of electron transfer metabolites
1. Succinyl-coA reductase (NADPH) (SSCOARy), EC 1.2.1.76
   H+ + NADPH + Succinyl-CoA ⇌ CoA + NADP+ + Succinic semialdehyde  (cytosol)
   Genes: WP_005629781.1

Sulfur Cysteine and methionine metabolism
1. Ferredoxin-sulfite reductase (SULR_syn), EC 1.8.7.1
   8 H+ + Sulfite + 6 Reduced ferredoxin → 3 H2O + Hydrogen sulfide + 6 Oxidized ferredoxin  (cytosol)

Cofactor and Prosthetic Group Metabolism
1. Hydrogen peroxide reductase (thioredoxin) (THIORDXi), EC 1.11.1.16
   Hydrogen peroxide + Reduced thioredoxin → 2 H2O + Oxidized thioredoxin  (cytosol)
   Genes: WP_005630297.1 or (WP_005623071.1 and WP_005629052.1) or (WP_005627366.1 and WP_005629052.1)

Tryptophan metabolism
1. Tryptophan transaminase (TRPTA), EC 2.6.1.27
   2-Oxoglutarate + L-Tryptophan ⇌ L-Glutamate + Indolepyruvate  (cytosol)
   Genes: WP_018354457.1 or WP_026213186.1

UREA CYCLE
1. Urease (UREA), EC 3.5.1.5
   2 H+ + H2O + Urea → CO2 + 2 Ammonium  (cytosol)
   Genes: WP_005627737.1 and WP_005627738.1 and WP_005627739.1